Organism: Marinobacter litoralis. Proteins placed by automatic annotation (unreviewed entries).

Sub-pathway: acetyl-CoA and succinyl-CoA from 3-oxoadipate
Step 1 of 2: 3-oxoadipate CoA-transferase (EC 2.8.3.6). Genes: scoB (DOQ08_00506, A0A3M2RKG1), scoA (DOQ08_00505, A0A3M2RKX6)
  3-oxoadipate + succinyl-CoA = 3-oxoadipyl-CoA + succinate [RHEA:12048]

Pathway: beta-ketoadipate pathway (aromatic compound metabolism) in Marinobacter litoralis.
